Organism: Ananas comosus
Source: MapMan bin assignment (PLAZA 5.0)

Genes assigned to this bin (1):
- LOC109708130 (histone acetyltransferase MCC1)

MapMan bin: Protein modification > acetylation > N-terminal acetylase (NAA60)
Identifier: 18.2.7
Parent bin: Protein modification > acetylation
